MapMan bin: Secondary metabolism > phenolics > flavonoid biosynthesis > anthocyanidins > anthocyanidin synthase
Species: Dioscorea dumetorum
Database: MapMan bin assignment (PLAZA 5.0)
Identifier: 9.2.2.10.2
Parent bin: Secondary metabolism > phenolics > flavonoid biosynthesis > anthocyanidins

Genes assigned to this bin (2):
- DDU252G0052
- DDU613G0601
